# Cell cycle organisation > cell cycle control > cyclin-dependent regulation > cyclin activities > cyclin (CYCP)

Organism: Secale cereale
Source: MapMan bin assignment (PLAZA 5.0)

Genes assigned to this bin (8):
GWHGASIY002850, GWHGASIY010154, GWHGASIY010370, GWHGASIY010922, GWHGASIY024611, GWHGASIY030774, GWHGASIY032319, GWHGASIY043496

Identifier: 13.1.1.1.7
Parent bin: Cell cycle organisation > cell cycle control > cyclin-dependent regulation > cyclin activities
